A KEGG organism pathway
Organism: Paenarthrobacter ureafaciens (Prokaryotes > Bacteria > Actinomycetota > Paenarthrobacter)
The steps and any description are KEGG's general ones. This genome's genes are matched to them by orthology.

[Reactions]
4-Methylcatechol => 2-Hydroxy-5-methyl-cis,cis-muconic semialdehyde. 4-Methylcatechol + Oxygen <=> 2-Hydroxy-5-methyl-cis,cis-muconic semialdehyde (R05295, EC 1.13.11.2). Catalysed by catechol 2,3-dioxygenase: FV140_12830.
2,3-Dihydroxytoluene => 2-Hydroxy-6-keto-2,4-heptadienoate. 2,3-Dihydroxytoluene + Oxygen <=> 2-Hydroxy-6-keto-2,4-heptadienoate (R04089, EC 1.13.11.2). Catalysed by catechol 2,3-dioxygenase: FV140_12830.

Name of this pathway: Xylene degradation - Paenarthrobacter ureafaciens
KEGG pathway pue00622
Class: Metabolism > Xenobiotics biodegradation and metabolism
